Organism: Homo sapiens

Components:
1. LRRIQ3 (Leucine-rich repeat and IQ domain-containing protein 3, UniProt A6PVS8)
2. TIMD4 (T-cell immunoglobulin and mucin domain-containing protein 4, UniProt Q96H15)
3. SPTBN4 (Spectrin beta chain, non-erythrocytic 4, UniProt Q9H254)

hu.MAP: huMAP3_09996.1
Evidence: machine learning method evidence used in automatic assertion (ECO:0008004)

Complex: Predicted complex LRRIQ3-SPTBN4-TIMD4
Complex Portal accession: CPX-15159